A KEGG organism pathway
Organism: Fusarium graminearum (Eukaryotes > Fungi > Ascomycetes > Sordariomycetes)
The steps and any description are KEGG's general ones. This genome's genes are matched to them by orthology.

[Reaction sequence 1 (genes listed for only part of it)]
(1) GTP => Formamidopyrimidine nucleoside triphosphate. GTP + H2O <=> Formamidopyrimidine nucleoside triphosphate (R00428, EC 3.5.4.16). Catalysed by GTP cyclohydrolase IA: FGSG_05854.
(2) Formamidopyrimidine nucleoside triphosphate => 2,5-Diaminopyrimidine nucleoside triphosphate. Formamidopyrimidine nucleoside triphosphate + H2O <=> 2,5-Diaminopyrimidine nucleoside triphosphate + Formate (R05046, EC 3.5.4.16). Catalysed by GTP cyclohydrolase IA: FGSG_05854.
(3) 2,5-Diaminopyrimidine nucleoside triphosphate <=> 2,5-Diamino-6-(5'-triphosphoryl-3',4'-trihydroxy-2'-oxopentyl)-amino-4-oxopyrimidine (R05048, EC 3.5.4.16). Catalysed by GTP cyclohydrolase IA: FGSG_05854.
(4) 2,5-Diamino-6-(5'-triphosphoryl-3',4'-trihydroxy-2'-oxopentyl)-amino-4-oxopyrimidine => 7,8-Dihydroneopterin 3'-triphosphate. 7,8-Dihydroneopterin 3'-triphosphate + H2O <=> 2,5-Diamino-6-(5'-triphosphoryl-3',4'-trihydroxy-2'-oxopentyl)-amino-4-oxopyrimidine (R04639, EC 3.5.4.16). Catalysed by GTP cyclohydrolase IA: FGSG_05854.
(5) 7,8-Dihydroneopterin 3'-triphosphate => Dihydroneopterin phosphate. Reaction R04638. No gene is listed for this step.
(6) Dihydroneopterin phosphate => 7,8-Dihydroneopterin. Reaction R04621. No gene is listed for this step.
Alternative to steps 5-6: 7,8-Dihydroneopterin 3'-triphosphate => 7,8-Dihydroneopterin. 7,8-Dihydroneopterin 3'-triphosphate + 3 H2O <=> 7,8-Dihydroneopterin + 3 Orthophosphate (R04620, EC 3.1.3.1). Catalysed by alkaline phosphatase: FGSG_04152; alkaline phosphatase D: FGSG_06114, FGSG_06610.
(7) 7,8-Dihydroneopterin => 6-(Hydroxymethyl)-7,8-dihydropterin. Reaction R03504. No gene is listed for this step.
(8) 6-(Hydroxymethyl)-7,8-dihydropterin => 6-Hydroxymethyl-7,8-dihydropterin diphosphate. ATP + 6-(Hydroxymethyl)-7,8-dihydropterin <=> AMP + 6-Hydroxymethyl-7,8-dihydropterin diphosphate (R03503, EC 2.7.6.3). Catalysed by 2-amino-4-hydroxy-6-hydroxymethyldihydropteridine diphosphokinase / dihydropteroate synthase: FGSG_09710.
(9) From the product of step 7: 6-(Hydroxymethyl)-7,8-dihydropterin => Dihydropteroate. 6-(Hydroxymethyl)-7,8-dihydropterin + 4-Aminobenzoate <=> Dihydropteroate + H2O (R03066, EC 2.5.1.15). Catalysed by 2-amino-4-hydroxy-6-hydroxymethyldihydropteridine diphosphokinase / dihydropteroate synthase: FGSG_09710.
(10) From the product of step 8: 6-Hydroxymethyl-7,8-dihydropterin diphosphate => Dihydropteroate. 6-Hydroxymethyl-7,8-dihydropterin diphosphate + 4-Aminobenzoate <=> Diphosphate + Dihydropteroate (R03067, EC 2.5.1.15). Catalysed by 2-amino-4-hydroxy-6-hydroxymethyldihydropteridine diphosphokinase / dihydropteroate synthase: FGSG_09710.
(11) Dihydropteroate => Dihydrofolate. ATP + Dihydropteroate + L-Glutamate <=> ADP + Orthophosphate + Dihydrofolate (R02237, EC 6.3.2.12, 6.3.2.17). Catalysed by folylpolyglutamate synthase: FGSG_00684, FGSG_00685; dihydrofolate synthase: FGSG_10379.
(12) Dihydrofolate <=> Tetrahydrofolate. Tetrahydrofolate + NAD+ <=> Dihydrofolate + NADH + H+ (R00936, EC 1.5.1.3). Catalysed by dihydrofolate reductase: FGSG_07210. Alternatively: Tetrahydrofolate + NADP+ <=> Dihydrofolate + NADPH + H+ (R00939, EC 1.5.1.3). Catalysed by dihydrofolate reductase: FGSG_07210.

[Reaction sequence 2 (genes listed for only part of it)]
(1) GTP => (8S)-3',8-Cyclo-7,8-dihydroguanosine 5'-triphosphate. GTP + S-Adenosyl-L-methionine + Reduced acceptor <=> (8S)-3',8-Cyclo-7,8-dihydroguanosine 5'-triphosphate + 5'-Deoxyadenosine + L-Methionine + Acceptor (R09394, EC 4.1.99.22). Catalysed by GTP 3',8-cyclase: FGSG_02884, FGSG_06900.
(2) (8S)-3',8-Cyclo-7,8-dihydroguanosine 5'-triphosphate => Precursor Z. Reaction R11372. No gene is listed for this step.
(3) Precursor Z => Molybdopterin. Precursor Z + 2 Thiocarboxy-[sulfur-carrier protein] <=> Molybdopterin + 2 Sulfur-carrier protein (R09395, EC 2.8.1.12). Catalysed by molybdopterin synthase catalytic subunit: FGSG_08581.
(4) Molybdopterin => Adenylated molybdopterin. ATP + Molybdopterin <=> Diphosphate + Adenylated molybdopterin (R09726, EC 2.7.7.75). Catalysed by gephyrin: FGSG_05299.
(5) Adenylated molybdopterin => Molybdoenzyme molybdenum cofactor. Adenylated molybdopterin + Molybdate <=> Molybdoenzyme molybdenum cofactor + AMP + H2O (R09735, EC 2.10.1.1). Catalysed by gephyrin: FGSG_05299.

[Further reactions]
GTP => 2,5-Diamino-6-(5-phospho-D-ribosylamino)pyrimidin-4(3H)-one. GTP + 4 H2O <=> Formate + 2,5-Diamino-6-(5-phospho-D-ribosylamino)pyrimidin-4(3H)-one + 2 Orthophosphate (R00425, EC 3.5.4.25). Catalysed by GTP cyclohydrolase II: FGSG_04473.
Dihydrofolate <=> Folate. Dihydrofolate + NAD+ <=> Folate + NADH + H+ (R02235, EC 1.5.1.3). Catalysed by dihydrofolate reductase: FGSG_07210.
Folate => Tetrahydrofolate. Tetrahydrofolate + 2 NAD+ <=> Folate + 2 NADH + 2 H+ (R00937, EC 1.5.1.3). Catalysed by dihydrofolate reductase: FGSG_07210.
Tetrahydrofolate <=> THF-L-glutamate. ATP + Tetrahydrofolate + L-Glutamate <=> ADP + Orthophosphate + THF-L-glutamate (R00942, EC 6.3.2.17). Catalysed by folylpolyglutamate synthase: FGSG_00684, FGSG_00685.
Folate => Tetrahydrofolate. Tetrahydrofolate + 2 NADP+ <=> Folate + 2 NADPH + 2 H+ (R00940, EC 1.5.1.3). Catalysed by dihydrofolate reductase: FGSG_07210.
Dihydrofolate <=> Folate. Dihydrofolate + NADP+ <=> Folate + NADPH + H+ (R02236, EC 1.5.1.3). Catalysed by dihydrofolate reductase: FGSG_07210.
4a-Hydroxytetrahydrobiopterin => Dihydrobiopterin. 4a-Hydroxytetrahydrobiopterin <=> Dihydrobiopterin + H2O (R04734, EC 4.2.1.96). Catalysed by 4a-hydroxytetrahydrobiopterin dehydratase: FGSG_09831.
7,8-Dihydrobiopterin => Tetrahydrobiopterin. Tetrahydrobiopterin + NADP+ <=> 7,8-Dihydrobiopterin + NADPH + H+ (R11765, EC 1.5.1.3). Catalysed by dihydrofolate reductase: FGSG_07210.
Molybdoenzyme molybdenum cofactor => Thio-molybdenum cofactor. Molybdoenzyme molybdenum cofactor + L-Cysteine + Reduced acceptor + H+ <=> Thio-molybdenum cofactor + L-Alanine + H2O + Acceptor (R11583, EC 2.8.1.9). Catalysed by molybdenum cofactor sulfurtransferase: FGSG_01107.
Chorismate => 4-Amino-4-deoxychorismate. Chorismate + L-Glutamine <=> 4-Amino-4-deoxychorismate + L-Glutamate (R01716, EC 2.6.1.85). Catalysed by para-aminobenzoate synthetase: FGSG_05195.
4-Amino-4-deoxychorismate => 4-Aminobenzoate. 4-Amino-4-deoxychorismate <=> 4-Aminobenzoate + Pyruvate (R05553, EC 4.1.3.38). Catalysed by 4-amino-4-deoxychorismate lyase: FGSG_09926, FGSG_10309.
THF-polyglutamate <=> THF-polyglutamate. ATP + THF-polyglutamate(n) + L-Glutamate <=> ADP + Orthophosphate + THF-polyglutamate(n+1) (R04241, EC 6.3.2.17). Catalysed by folylpolyglutamate synthase: FGSG_00684, FGSG_00685.

[Other genes on the map]
[EC:3.1.3.1]

[Compounds on the reference map, across all species]
GTP; Tetrahydrofolate; 5-Phospho-alpha-D-ribose 1-diphosphate; 4-Hydroxybenzoate; Chorismate; Glycolaldehyde; Dihydrobiopterin; Tetrahydrobiopterin; Dihydrofolate; Folate; 4-Aminobenzoate; Sepiapterin; Dihydropteroate; 5,6,7,8-Tetrahydromethanopterin; 6-(Hydroxymethyl)-7,8-dihydropterin; 2,5-Diamino-6-(5-phospho-D-ribosylamino)pyrimidin-4(3H)-one; Pyrimidodiazepine; 7,8-Dihydrobiopterin; THF-polyglutamate; 6-Pyruvoyltetrahydropterin; 6-Lactoyl-5,6,7,8-tetrahydropterin; 6-Hydroxymethyl-7,8-dihydropterin diphosphate; 7,8-Dihydroneopterin; 7,8-Dihydroneopterin 3'-triphosphate; Formamidopyrimidine nucleoside triphosphate; 2,5-Diaminopyrimidine nucleoside triphosphate; Molybdopterin; Dihydroneopterin phosphate; Neopterin; 7,8-Dihydromethanopterin; 2,5-Diamino-6-(5'-triphosphoryl-3',4'-trihydroxy-2'-oxopentyl)-amino-4-oxopyrimidine; Biopterin; THF-L-glutamate; 4-Amino-4-deoxychorismate; 4a-Hydroxytetrahydrobiopterin; 7-Cyano-7-carbaguanine; 7-Aminomethyl-7-carbaguanine; Molybdoenzyme molybdenum cofactor; Precursor Z; Tetrahydrosarcinapterin; Adenylated molybdopterin; Guanylyl molybdenum cofactor; 6-Carboxy-5,6,7,8-tetrahydropterin; 7-Carboxy-7-carbaguanine; L-threo-Tetrahydrobiopterin; 4-(beta-D-Ribofuranosyl)aniline 5'-phosphate; N-[(7,8-Dihydropterin-6-yl)methyl]-4-(beta-D-ribofuranosyl)aniline 5'-phosphate; 7,8-Dihydroneopterin 2'-phosphate; 7,8-Dihydroneopterin 2',3'-cyclic phosphate; 5,6,7,8-Tetrahydromonapterin; 7,8-Dihydromonapterin; 7,8-Dihydroxanthopterin; 7,8-Dihydromonapterin 3'-triphosphate; 4-(beta-D-Ribofuranosyl)phenol 5'-phosphate; (8S)-3',8-Cyclo-7,8-dihydroguanosine 5'-triphosphate; Cytidylyl molybdenum cofactor; Thio-molybdenum cofactor; 6-(1'-Hydroxy-2'-oxopropyl)-tetrahydropterin

This pathway is Folate biosynthesis - Fusarium graminearum.
KEGG pathway fgr00790
Class: Metabolism > Metabolism of cofactors and vitamins

[Related pathways]
Purine metabolism; Phenylalanine, tyrosine and tryptophan biosynthesis; One carbon pool by folate; Methane metabolism
